A KEGG organism pathway
Organism: Pseudomonas siliginis (Prokaryotes > Bacteria > other Gammaproteobacteria > Pseudomonas)
The steps and any description are KEGG's general ones. This genome's genes are matched to them by orthology.
Only part of this genome's gene assignments is listed here.

Reactions
* Phenylpyruvate <=> L-Phenylalanine. L-Phenylalanine + 2-Oxoglutarate <=> Phenylpyruvate + L-Glutamate (R00694, EC 2.6.1.1, 2.6.1.57, 2.6.1.9). Catalysed by aspartate aminotransferase: NF676_07865; histidinol-phosphate aminotransferase: hisC (NF676_04945), hisC (NF676_19350); aromatic-amino-acid transaminase: NF676_10060.
* D-Phenylalanine => Phenylpyruvate. D-Phenylalanine + H2O + Quinone <=> Phenylpyruvate + Ammonia + Hydroquinone (R01374, EC 1.4.5.1). Catalysed by D-amino-acid dehydrogenase: dadA (NF676_26600).
* Phenylpyruvate => 2-Hydroxyphenylacetate. Phenylpyruvate + Oxygen <=> 2-Hydroxyphenylacetate + CO2 (R01372, EC 1.13.11.27). Catalysed by 4-hydroxyphenylpyruvate dioxygenase: hppD (NF676_14890).
* 2-Phenylacetamide => Phenylacetic acid. 2-Phenylacetamide + H2O <=> Phenylacetic acid + Ammonia (R02540, EC 3.5.1.4). Catalysed by amidase: NF676_14350.
* L-Phenylalanine => 2-Phenylacetamide. L-Phenylalanine + Oxygen <=> 2-Phenylacetamide + CO2 (R00698, EC 1.11.1.21). Catalysed by catalase-peroxidase: katG (NF676_11015).
* Phenethylamine <=> Phenylacetaldehyde. Phenethylamine + Oxygen + H2O <=> Phenylacetaldehyde + Ammonia + Hydrogen peroxide (R02613, EC 1.4.3.4). Catalysed by monoamine oxidase: NF676_25325.
* L-Phenylalanine => L-Tyrosine. Tetrahydrobiopterin + L-Phenylalanine + Oxygen <=> Dihydrobiopterin + L-Tyrosine + H2O (R01795, EC 1.14.16.1). Catalysed by phenylalanine-4-hydroxylase: phhA (NF676_07875).

This pathway is Phenylalanine metabolism - Pseudomonas siliginis.
KEGG pathway psii00360
Class: Metabolism > Amino acid metabolism
